DNA replication - Jeotgalicoccus sp. ATCC 8456
KEGG pathway jea03030
Organism: Jeotgalicoccus sp. ATCC 8456 (Prokaryotes > Bacteria > Bacilli > Jeotgalicoccus)
Genes are placed on KEGG's reference pathway by orthology. The organism may not use every step.
Class: Genetic Information Processing > Replication and repair

## Genes
  JEM45_01040: DNA polymerase III subunit alpha [K02337; EC 2.7.7.7]
  JEM45_03580: PolC-type DNA polymerase III [K03763; EC 2.7.7.7]
  dnaX (JEM45_08415): DNA polymerase III subunit gamma/tau [K02343; EC 2.7.7.7]
  JEM45_08460: hypothetical protein [K02341; EC 2.7.7.7]
  holA (JEM45_02545): DNA polymerase III subunit delta [K02340; EC 2.7.7.7]
  dnaN (JEM45_07605): DNA polymerase III subunit beta [K02338; EC 2.7.7.7]
  dnaB (JEM45_07535): replicative DNA helicase [K02314; EC 5.6.2.3]
  dnaG (JEM45_02420): DNA primase [K02316; EC 2.7.7.101]
  ssb (JEM45_07675): single-stranded DNA-binding protein [K03111]
  JEM45_09695: single-stranded DNA-binding protein [K03111]
  JEM45_01800: ribonuclease HI family protein [K03469; EC 3.1.26.4]
  JEM45_03670: ribonuclease HII [K03470; EC 3.1.26.4]
  polA (JEM45_01095): DNA polymerase I [K02335; EC 2.7.7.7]
  ligA (JEM45_10630): NAD-dependent DNA ligase LigA [K01972; EC 6.5.1.2]
